Pathway: Herpes simplex virus 1 infection - Psittacula echo (Mauritius parakeet)
KEGG pathway pech05168
Organism: Psittacula echo (Mauritius parakeet) (Eukaryotes > Animals > Birds > Psittaciformes)
Derived from the reference map by orthology, which does not show that the pathway is active here.
Only part of this genome's gene assignments is listed here.
Class: Human Diseases > Infectious disease: viral

Herpes simplex virus 1(HSV-1) is a common human pathogen, which initially infects orofacial mucosal surfaces. The virus replicates in epithelial cells at these sites, causing clinically overt disease characterized by vesicular lesions. HSV-1 then penetrates to the nervous system and establishes latency in sensory neurons. Throughout the lifetime of the host, HSV-1 may reactivate from its latent state and reinitiate a lytic infection cycle. HSV-1 has developed various mechanisms to escape its host innate immune responses and increased its capacity to replicate and to persist. ICP34.5, ICP0, ICP27, Us11 and Vhs (UL41) are the proteins involved in viral interference.

[Interactions and regulation (reference wiring, genes placed by orthology)]
* TRAF2/TRAF5 acts indirectly on CHUK (phosphorylation).
* IRAK4 activates CHUK.
* 2-5A activates RNASEL.
* IFNG activates IFNGR1.
* IFNGR1 binds JAK1/JAK2.
* JAK1/JAK2 activates STAT1 by phosphorylation.
* SOCS3 inhibits JAK1.
* JAK1 activates STAT1 by phosphorylation.
* PIK3CB group (PIK3CB, PIK3CA, PIK3CD, PIK3R2, PIK3R1, LOC308224150) activates Phosphatidylinositol-3,4,5-trisphosphate.
* TNFRSF1A indirectly activates TRADD.
* BCL2 inhibits BAK1.
* APAF1 activates LOC308228136.
* LOC308228136 activates CASP3.

[Genes]
* PIK3CB (308224114): phosphatidylinositol-4,5-bisphosphate 3-kinase catalytic subunit alpha/beta/delta [K00922; EC 2.7.1.153]
* PIK3CA (308224355): phosphatidylinositol-4,5-bisphosphate 3-kinase catalytic subunit alpha/beta/delta [K00922; EC 2.7.1.153]
* PIK3CD (308228214): phosphatidylinositol-4,5-bisphosphate 3-kinase catalytic subunit alpha/beta/delta [K00922; EC 2.7.1.153]
* RNASEL (308224396): ribonuclease L [K01165]
* APAF1 (308221023): apoptotic protease-activating factor [K02084]
* BCL2 (308217948): apoptosis regulator Bcl-2 [K02161]
* CASP3 (308225323): caspase 3 [K02187; EC 3.4.22.56]
* LOC308224150 (308224150): phosphoinositide-3-kinase regulatory subunit alpha/beta/delta [K02649]
* PIK3R2 (308229677): phosphoinositide-3-kinase regulatory subunit alpha/beta/delta [K02649]
* PIK3R1 (308231301): phosphoinositide-3-kinase regulatory subunit alpha/beta/delta [K02649]
* TNFRSF1A (308218787): tumor necrosis factor receptor superfamily member 1A [K03158]
* TRADD (308232364): tumor necrosis factor receptor type 1-associated DEATH domain protein [K03171]
* TRAF2 (308227661): TNF receptor-associated factor 2 [K03173; EC 2.3.2.27]
* TRAF3 (308221946): TNF receptor-associated factor 3 [K03174]
* EIF2S1 (308222294): translation initiation factor 2 subunit 1 [K03237]
* C3 (308231076): complement component 3 [K03990]
* FASLG (308223587): tumor necrosis factor ligand superfamily member 6 [K04389]
* LOC308228136 (308228136): caspase 9 [K04399; EC 3.4.22.62]
* JAK2 (308232393): Janus kinase 2 [K04447; EC 2.7.10.2]
* CHUK (308228700): inhibitor of nuclear factor kappa-B kinase subunit alpha [K04467; EC 2.7.11.10]
* LOC308230006 (308230006): interleukin 1 beta [K04519]
* BCL2L1 (308226265): Bcl-2-like 1 (apoptosis regulator Bcl-X) [K04570]
* IFNG (308231020): interferon gamma [K04687]
* SOCS3 (308227111): suppressor of cytokine signaling 3 [K04696]
* IRAK4 (308232044): interleukin-1 receptor-associated kinase 4 [K04733; EC 2.7.11.1]
* IFNGR1 (308220335): interferon gamma receptor 1 [K05132]
* TLR3 (308230744): toll-like receptor 3 [K05401]
* IL6 (308216888): interleukin 6 [K05405]
* IL12B (308225932): interleukin 12B [K05425]
* SYK (308232432): spleen tyrosine kinase [K05855; EC 2.7.10.2]
* ITGB3 (308229320): integrin beta 3 [K06493]
* CD74 (308225845): CD74 antigen [K06505]
* MTOR (308228002): serine/threonine-protein kinase mTOR [K07203; EC 2.7.11.1]
* TSC1 (308227903): tuberous sclerosis 1 [K07206]
* TSC2 (308220784): tuberous sclerosis 2 [K07207]
* TRAF5 (308220558): TNF receptor-associated factor 5 [K09849]
* JAK1 (308223454): Janus kinase 1 [K11217; EC 2.7.10.2]
* STAT1 (308223332): signal transducer and activator of transcription 1 [K11220]
* LOC308227462 (308227462): C-C motif chemokine 5 [K12499]
* RIGI (308232256): ATP-dependent RNA helicase DDX58 [K12646; EC 5.6.2.6]
* IFIH1 (308222961): interferon-induced helicase C domain-containing protein 1 [K12647; EC 5.6.2.6]
* SRSF3 (308229221): serine/arginine-rich splicing factor 3 [K12892]
* LOC308219554 (308219554): serine/arginine-rich splicing factor 7 [K12896]
* SRSF7 (308220553): serine/arginine-rich splicing factor 7 [K12896]
* BAK1 (308229160): Bcl-2 homologous antagonist/killer [K14021]
* LOC308219114 (308219114): baculoviral IAP repeat-containing protein 2/3 [K16060]
